DTDP-L-rhamnose biosynthesis in Planotetraspora phitsanulokensis

Class: Carbohydrate biosynthesis. Proteins placed by automatic annotation (unreviewed entries).

Other members. Genes: rfbD (Pph01_28870, A0A8J3U3S6)
